# Pentose phosphate pathway - Campylobacter geochelonis
KEGG pathway cgeo00030
Organism: Campylobacter geochelonis (Prokaryotes > Bacteria > Campylobacterota > Campylobacter)
The steps and any description are KEGG's general ones. This genome's genes are matched to them by orthology.
Class: Metabolism > Carbohydrate metabolism

The pentose phosphate pathway is a process of glucose turnover that produces NADPH as reducing equivalents and pentoses as essential parts of nucleotides. There are two different phases in the pathway. One is irreversible oxidative phase in which glucose-6P is converted to ribulose-5P by oxidative decarboxylation, and NADPH is generated. The other is reversible non-oxidative phase in which phosphorylated sugars are interconverted to generate xylulose-5P, ribulose-5P, and ribose-5P. Phosphoribosyl pyrophosphate (PRPP) formed from ribose-5P is an activated compound used in the biosynthesis of histidine and purine/pyrimidine nucleotides. This pathway map also shows the Entner-Doudoroff pathway where 6-P-gluconate is dehydrated and then cleaved into pyruvate and glyceraldehyde-3P.

Pentose phosphate pathway, non-oxidative phase, fructose-6P => ribose-5P (module M00007, complete in this genome):
1. D-Fructose 6-phosphate + D-Glyceraldehyde 3-phosphate <=> D-Erythrose 4-phosphate + D-Xylulose 5-phosphate (R01067, EC 2.2.1.1). Catalysed by transketolase: tkt (CGEO_1912).
2. D-Erythrose 4-phosphate + D-Fructose 6-phosphate <=> Sedoheptulose 7-phosphate + D-Glyceraldehyde 3-phosphate. Sedoheptulose 7-phosphate + D-Glyceraldehyde 3-phosphate <=> D-Erythrose 4-phosphate + D-Fructose 6-phosphate (R08575, EC 2.2.1.2). Catalysed by transaldolase: tal (CGEO_0288).
3. Sedoheptulose 7-phosphate + D-Glyceraldehyde 3-phosphate <=> D-Ribose 5-phosphate + D-Xylulose 5-phosphate (R01641, EC 2.2.1.1). Catalysed by transketolase: tkt.
4. D-Xylulose 5-phosphate <=> D-Ribulose 5-phosphate. D-Ribulose 5-phosphate <=> D-Xylulose 5-phosphate (R01529, EC 5.1.3.1). Catalysed by ribulose-phosphate 3-epimerase: rpe (CGEO_0674).
5. D-Ribulose 5-phosphate <=> D-Ribose 5-phosphate. D-Ribose 5-phosphate <=> D-Ribulose 5-phosphate (R01056, EC 5.3.1.6). Catalysed by ribose 5-phosphate isomerase B: rpiB (CGEO_1349).

Pentose phosphate pathway (Pentose phosphate cycle) (module M00004, partly present):
1. beta-D-Glucose 6-phosphate => D-Glucono-1,5-lactone 6-phosphate. Reaction R02736 or R10907. No gene is listed for this step.
2. D-Glucono-1,5-lactone 6-phosphate => 6-Phospho-D-gluconate. Reaction R02035. No gene is listed for this step.
3. 6-Phospho-D-gluconate => D-Ribulose 5-phosphate. Reaction R01528 or R10221. No gene is listed for this step.
4. D-Ribulose 5-phosphate <=> D-Xylulose 5-phosphate. Reaction R01529 (rpe), as in step 4 of module M00007.
5. From the product of step 3: D-Ribulose 5-phosphate <=> D-Ribose 5-phosphate. Reaction R01056 (rpiB), as in step 5 of module M00007.
6. D-Ribose 5-phosphate + D-Xylulose 5-phosphate <=> Sedoheptulose 7-phosphate + D-Glyceraldehyde 3-phosphate. Reaction R01641 (tkt), as in step 3 of module M00007.
7. Sedoheptulose 7-phosphate + D-Glyceraldehyde 3-phosphate <=> D-Erythrose 4-phosphate + D-Fructose 6-phosphate. Reaction R08575 (tal), as in step 2 of module M00007.
8. D-Erythrose 4-phosphate + D-Xylulose 5-phosphate <=> D-Fructose 6-phosphate + D-Glyceraldehyde 3-phosphate. Reaction R01067 (tkt), as in step 1 of module M00007.
9. D-Fructose 6-phosphate <=> alpha-D-Glucose 6-phosphate. alpha-D-Glucose 6-phosphate <=> D-Fructose 6-phosphate (R13199, EC 5.3.1.9). Catalysed by glucose-6-phosphate isomerase: pgi (CGEO_1434).
10. alpha-D-Glucose 6-phosphate <=> beta-D-Glucose 6-phosphate (R02739, EC 5.3.1.9). Catalysed by glucose-6-phosphate isomerase: pgi.

Further reactions:
- D-Fructose 1,6-bisphosphate <=> D-Glyceraldehyde 3-phosphate. D-Fructose 1,6-bisphosphate <=> Glycerone phosphate + D-Glyceraldehyde 3-phosphate (R01068, EC 4.1.2.13). Catalysed by fructose-bisphosphate aldolase, class II: fbaA (CGEO_0763).
- D-Ribose 5-phosphate <=> 5-Phospho-alpha-D-ribose 1-diphosphate. ATP + D-Ribose 5-phosphate <=> AMP + 5-Phospho-alpha-D-ribose 1-diphosphate (R01049, EC 2.7.6.1). Catalysed by ribose-phosphate pyrophosphokinase: prs (CGEO_0414).
- D-Fructose 1,6-bisphosphate => D-Fructose 6-phosphate. D-Fructose 1,6-bisphosphate + H2O <=> D-Fructose 6-phosphate + Orthophosphate (R00762, EC 3.1.3.11). Catalysed by fructose-1,6-bisphosphatase I: fbp (CGEO_1363).
- alpha-D-Glucose 6-phosphate <=> beta-D-Fructose 6-phosphate (R02740, EC 5.3.1.9). Catalysed by glucose-6-phosphate isomerase: pgi.
- alpha-D-Ribose 1-phosphate <=> D-Ribose 5-phosphate (R01057, EC 5.4.2.2). Catalysed by phosphomannomutase / phosphoglucomutase: CGEO_0900.

Modules complete in this genome:
- PRPP biosynthesis, ribose-5P => PRPP (M00005)
- Pentose phosphate pathway, non-oxidative phase, fructose-6P => ribose-5P (M00007)
